Organism: Furculomyces boomerangus. Proteins placed by automatic annotation (unreviewed entries).

Other members. Genes: BB559_002734 (A0A2T9YSX8), BB559_000419 (A0A2T9Z597)

Pathway: phosphatidylethanolamine biosynthesis (phospholipid metabolism) in Furculomyces boomerangus.
